Isoprenoid biosynthesis in Prosthecochloris aestuarii DSM 271

Genome GCF_000020625.1 (Chlorobiota); 9 of 18 orthologous groups present.

- GpsA, Glycerol-3-phosphate dehydrogenase (COG0240; EC 1.1.1.94): PAES_RS10820 (WP_012506707.1, 332 aa)
  (1) sn-glycerol 3-phosphate + NAD(+) = dihydroxyacetone phosphate + NADH + H(+). (2) sn-glycerol 3-phosphate + NADP(+) = dihydroxyacetone phosphate + NADPH + H(+)
- LldD, Isopentenyl-diphosphate delta-isomerase (COG1304; EC 5.3.3.2): PAES_RS01930 (WP_012504978.1, 357 aa)
  isopentenyl diphosphate = dimethylallyl diphosphate
- Dxr, 1-deoxy-D-xylulose 5-phosphate reductoisomerase (COG0743; EC 1.1.1.267): PAES_RS00585 (WP_012504718.1, 382 aa)
  2-C-methyl-D-erythritol 4-phosphate + NADP(+) = 1-deoxy-D-xylulose 5-phosphate + NADPH + H(+)
- IspA, Geranylgeranyl pyrophosphate synthase (COG0142; EC 2.5.1.10): PAES_RS01925 (WP_012504977.1, 337 aa), PAES_RS05945 (WP_012505752.1, 324 aa)
  isopentenyl diphosphate + (2E)-geranyl diphosphate = (2E,6E)-farnesyl diphosphate + diphosphate
- IspD, 2-C-methyl-D-erythritol 4-phosphate cytidylyltransferase (COG1211; EC 2.7.7.60): PAES_RS07310 (WP_012506017.1, 244 aa)
  2-C-methyl-D-erythritol 4-phosphate + CTP + H(+) = 4-CDP-2-C-methyl-D-erythritol + diphosphate
- IspE, 4-diphosphocytidyl-2-C-methyl-D-erythritol 2-phosphate synthase (COG1947; EC 2.7.1.148): PAES_RS07950 (WP_012506142.1, 286 aa)
  4-CDP-2-C-methyl-D-erythritol + ATP = 4-CDP-2-C-methyl-D-erythritol 2-phosphate + ADP + H(+)
- IspF, 2-C-methyl-D-erythritol 2,4-cyclodiphosphate synthase (COG0245; EC 4.6.1.12): PAES_RS02745 (WP_012505145.1, 157 aa)
  4-CDP-2-C-methyl-D-erythritol 2-phosphate = 2-C-methyl-D-erythritol 2,4-cyclic diphosphate + CMP
- IspG, 4-hydroxy-3-methylbut-2-enyl diphosphate synthase IspG/GcpE (COG0821; EC 1.17.7.1;EC 1.17.7.3): PAES_RS01390 (WP_244147998.1, 684 aa)
  (2E)-4-hydroxy-3-methylbut-2-enyl diphosphate + 2 oxidized [2Fe-2S]-[ferredoxin] + H2O = 2-C-methyl-D-erythritol 2,4-cyclic diphosphate + 2 reduced [2Fe-2S]-[ferredoxin] + H(+); (2E)-4-hydroxy-3-methylbut-2-enyl diphosphate + oxidized [flavodoxin] + H2O + 2 H(+) = 2-C-methyl-D-erythritol 2,4-cyclic diphosphate + reduced [flavodoxin]
- IspH, 4-Hydroxy-3-methylbut-2-enyl diphosphate reductase IspH (COG0761; EC 1.17.7.4): PAES_RS02115 (WP_012505013.1, 325 aa)
  (1) isopentenyl diphosphate + 2 oxidized [2Fe-2S]-[ferredoxin] + H2O = (2E)-4-hydroxy-3-methylbut-2-enyl diphosphate + 2 reduced [2Fe-2S]-[ferredoxin] + 2 H(+). (2) dimethylallyl diphosphate + 2 oxidized [2Fe-2S]-[ferredoxin] + H2O = (2E)-4-hydroxy-3-methylbut-2-enyl diphosphate + 2 reduced [2Fe-2S]-[ferredoxin] + 2 H(+)
Not found in this genome: GlpA (COG0578), DAK1 (COG2376), GldA (COG0371), PksG (COG3425), HMG1 (COG1257), ERG12 (COG1577), ERG8 (COG3890), MVD1 (COG3407), Idi (COG1443)
